coenzyme A biosynthesis I (prokaryotic)

Organism: Oryza meridionalis
Source: OmeridionalisCyc enzyme list, placed on PMN pathways by enzyme name (computationally predicted pathway/genome database)

Steps:
1. (R)-4'-phosphopantothenate + L-cysteine + CTP => (R)-4'-phosphopantothenoyl-L-cysteine + diphosphate + CMP + H+ (EC 6.3.2.5; P-PANTOCYSLIG-RXN)
   enzyme: phosphopantothenoylcysteine synthetase, encoded by OMERI02G21130
2. H+ + (R)-4'-phosphopantothenoyl-L-cysteine => 4'-phosphopantetheine + CO2 (EC 4.1.1.36; P-PANTOCYSDECARB-RXN)
   enzyme: 4'-phosphopantothenoylcysteine decarboxylase, encoded by OMERI06G07370
3. H+ + 4'-phosphopantetheine + ATP => 3'-dephospho-CoA + diphosphate (EC 2.7.7.3; PANTEPADENYLYLTRAN-RXN)
   enzyme: pantetheine-phosphate adenylyltransferase, encoded by OMERI02G03350, OMERI05G15930
4. 3'-dephospho-CoA + ATP => coenzyme A + ADP + H+ (EC 2.7.1.24; DEPHOSPHOCOAKIN-RXN)
   no enzyme is linked to this step in the database

Genes (4): OMERI02G21130, OMERI06G07370, OMERI02G03350, OMERI05G15930

Identifier: COA-PWY
Synonyms: CoA biosynthesis
Pathway class: Coenzyme A Biosynthesis
Linked pathways: (R)-4'-phosphopantothenate -> phosphopantothenate biosynthesis I; 3'-dephospho-CoA -> citrate lyase activation
Evidence in the reference record: experimental

Summary (from the reference record of this pathway):
General background: Coenzyme A (CoA) is a cofactor of ubiquitous occurrence in plants, bacteria and animals needed in a large number of enzymatic reactions central to intermediary metabolism, including the oxidation of fatty acids, carbohydrates, and amino acids. Coenzyme A is the common acyl carrier in prokaryotic and eukaryotic cells required for a multitude of reactions for both biosynthetic and degradative pathways amongst others forming derivatives that are key intermediates in energy metabolism [PMID 16415216]. The biosynthesis of CoA is of equal importance with regard to its recognition as a target for antibacterial drug discovery and to the association of human neurodegenerative disorder with mutations in pantothenate kinase [PMID 15893380]. About the pathway: The biosynthesis of CoA is carried out from pantothenate in five enzymatic steps. All of the enzymes involved have been recently identified in Arabidopsis thaliana and the metabolic sequence confirmed in vitro by combining the recombinant enzymes [PMID 12860978]. Pantothenate kinase, the enzyme catalyzing the first step, phosphorylates 4'-phosphopantothenate to 4'-phosphopantothenate followed by the addition of cysteine resulting in the formation of (R)-4'-phospho-N-pantothenoylcysteine (PPC). PPC is decarboxylated in the next reaction to 4'-phosphopantetheine and then in two successive reactions converted to CoA by the enzymatic action of 4'-phosphopantetheine adenylyltransferase and dephospho-CoA kinase [PMID 12860978] [PMID 12614618]. The reactions in the biosynthetic route towards CoA parallel the reaction sequence obtained in bacteria but differ regarding the functionality of the involved enzymes. In plants every step is catalyzed by single monofunctional enzymes, whereas in bacteria and mammals bifunctional enzymes are employed [PMID 16415216].
